# Aminoacyl-tRNA biosynthesis - Mycobacterium ostraviense
KEGG pathway mot00970
Organism: Mycobacterium ostraviense (Prokaryotes > Bacteria > Actinomycetota > Mycobacterium)
The steps and any description are KEGG's general ones. This genome's genes are matched to them by orthology.
Only part of this genome's gene assignments is listed here.
Class: Genetic Information Processing > Translation

[Reactions]
L-Tyrosine => L-Tyrosyl-tRNA(Tyr). ATP + L-Tyrosine + tRNA(Tyr) <=> AMP + Diphosphate + L-Tyrosyl-tRNA(Tyr) (R02918, EC 6.1.1.1). Catalysed by tyrosyl-tRNA synthetase: tyrS (LTS72_11795).
L-Alanine => L-Alanyl-tRNA. ATP + L-Alanine + tRNA(Ala) <=> AMP + Diphosphate + L-Alanyl-tRNA (R03038, EC 6.1.1.7). Catalysed by alanyl-tRNA synthetase: alaS (LTS72_13650).
L-Arginine => L-Arginyl-tRNA(Arg). ATP + L-Arginine + tRNA(Arg) <=> AMP + Diphosphate + L-Arginyl-tRNA(Arg) (R03646, EC 6.1.1.19). Catalysed by arginyl-tRNA synthetase: argS (LTS72_04790).
L-Asparaginyl-tRNA(Asn) => L-Aspartyl-tRNA(Asn). L-Asparaginyl-tRNA(Asn) + L-Glutamate + Orthophosphate + ADP <=> L-Aspartyl-tRNA(Asn) + L-Glutamine + ATP + H2O (R04212, EC 6.3.5.6). Catalysed by aspartyl-tRNA(Asn)/glutamyl-tRNA(Gln) amidotransferase subunit A: gatA (LTS72_16645); aspartyl-tRNA(Asn)/glutamyl-tRNA(Gln) amidotransferase subunit B: gatB (LTS72_16630); aspartyl-tRNA(Asn)/glutamyl-tRNA(Gln) amidotransferase subunit C: gatC (LTS72_16650).
L-Cysteine => L-Cysteinyl-tRNA(Cys). ATP + L-Cysteine + tRNA(Cys) <=> AMP + Diphosphate + L-Cysteinyl-tRNA(Cys) (R03650, EC 6.1.1.16). Catalysed by cysteinyl-tRNA synthetase: cysS (LTS72_27780).
Glutaminyl-tRNA => L-Glutamyl-tRNA(Gln). Glutaminyl-tRNA + L-Glutamate + Orthophosphate + ADP <=> L-Glutamyl-tRNA(Gln) + L-Glutamine + ATP + H2O (R03905, EC 6.3.5.7). Catalysed by aspartyl-tRNA(Asn)/glutamyl-tRNA(Gln) amidotransferase subunit A: gatA; aspartyl-tRNA(Asn)/glutamyl-tRNA(Gln) amidotransferase subunit B: gatB; aspartyl-tRNA(Asn)/glutamyl-tRNA(Gln) amidotransferase subunit C: gatC.
Glycine => Glycyl-tRNA(Gly). ATP + Glycine + tRNA(Gly) <=> AMP + Diphosphate + Glycyl-tRNA(Gly) (R03654, EC 6.1.1.14). Catalysed by glycyl-tRNA synthetase: LTS72_06430.
L-Histidine => L-Histidyl-tRNA(His). ATP + L-Histidine + tRNA(His) <=> AMP + Diphosphate + L-Histidyl-tRNA(His) (R03655, EC 6.1.1.21). Catalysed by histidyl-tRNA synthetase: hisS (LTS72_13780).
L-Isoleucine => L-Isoleucyl-tRNA(Ile). ATP + L-Isoleucine + tRNA(Ile) <=> AMP + Diphosphate + L-Isoleucyl-tRNA(Ile) (R03656, EC 6.1.1.5). Catalysed by isoleucyl-tRNA synthetase: ileS (LTS72_12600).
L-Leucine => L-Leucyl-tRNA. ATP + L-Leucine + tRNA(Leu) <=> AMP + Diphosphate + L-Leucyl-tRNA (R03657, EC 6.1.1.4). Catalysed by leucyl-tRNA synthetase: leuS (LTS72_24890).
L-Lysine => L-Lysyl-tRNA. ATP + L-Lysine + tRNA(Lys) <=> AMP + Diphosphate + L-Lysyl-tRNA (R03658, EC 6.1.1.6). Catalysed by lysyl-tRNA synthetase, class II: lysX (LTS72_11985), lysS (LTS72_27660).
L-Methionine => L-Methionyl-tRNA. ATP + L-Methionine + tRNA(Met) <=> AMP + Diphosphate + L-Methionyl-tRNA (R03659, EC 6.1.1.10). Catalysed by methionyl-tRNA synthetase: metG (LTS72_02850).
L-Phenylalanine => L-Phenylalanyl-tRNA(Phe). ATP + L-Phenylalanine + tRNA(Phe) <=> AMP + Diphosphate + L-Phenylalanyl-tRNA(Phe) (R03660, EC 6.1.1.20). Catalysed by phenylalanyl-tRNA synthetase alpha chain: pheS (LTS72_11940); phenylalanyl-tRNA synthetase beta chain: pheT (LTS72_11935).
L-Proline => L-Prolyl-tRNA(Pro). ATP + L-Proline + tRNA(Pro) <=> AMP + Diphosphate + L-Prolyl-tRNA(Pro) (R03661, EC 6.1.1.15). Catalysed by prolyl-tRNA synthetase: LTS72_15320.
L-Serine => L-Seryl-tRNA(Ser). ATP + L-Serine + tRNA(Ser) <=> AMP + Diphosphate + L-Seryl-tRNA(Ser) (R03662, EC 6.1.1.11). Catalysed by seryl-tRNA synthetase: serS (LTS72_25690).
L-Threonine => L-Threonyl-tRNA(Thr). ATP + L-Threonine + tRNA(Thr) <=> AMP + Diphosphate + L-Threonyl-tRNA(Thr) (R03663, EC 6.1.1.3). Catalysed by threonyl-tRNA synthetase: thrS (LTS72_13955).
L-Tryptophan => L-Tryptophanyl-tRNA(Trp). ATP + L-Tryptophan + tRNA(Trp) <=> AMP + Diphosphate + L-Tryptophanyl-tRNA(Trp) (R03664, EC 6.1.1.2). Catalysed by tryptophanyl-tRNA synthetase: trpS (LTS72_19610).
L-Valine => L-Valyl-tRNA(Val). ATP + L-Valine + tRNA(Val) <=> AMP + Diphosphate + L-Valyl-tRNA(Val) (R03665, EC 6.1.1.9). Catalysed by valyl-tRNA synthetase: LTS72_05835.
L-Aspartate => L-Aspartyl-tRNA(Asp). tRNA(Asp) + L-Aspartate + ATP <=> L-Aspartyl-tRNA(Asp) + Diphosphate + AMP (R05577, EC 6.1.1.12). Catalysed by aspartyl-tRNA synthetase: aspS (LTS72_13700).
L-Glutamate => L-Glutamyl-tRNA(Glu). tRNA(Glu) + L-Glutamate + ATP <=> L-Glutamyl-tRNA(Glu) + Diphosphate + AMP (R05578, EC 6.1.1.17). Catalysed by glutamyl-tRNA synthetase: gltX (LTS72_16525).
L-Serine => L-Seryl-tRNA(Sec). ATP + L-Serine + tRNA(Sec) <=> AMP + Diphosphate + L-Seryl-tRNA(Sec) (R08218, EC 6.1.1.11). Catalysed by seryl-tRNA synthetase: serS.
L-Seryl-tRNA(Sec) => L-Selenocysteinyl-tRNA(Sec). L-Seryl-tRNA(Sec) + Selenophosphoric acid <=> L-Selenocysteinyl-tRNA(Sec) + Orthophosphate (R08219, EC 2.9.1.1). Catalysed by L-seryl-tRNA(Ser) seleniumtransferase: selA (LTS72_26895).

[Other genes on the map]
LTS72_00955: tRNA-Phe [K14231]
